Gluconeogenesis in Gluconobacter morbifer G707

Class: Carbohydrate biosynthesis. Proteins placed by automatic annotation (unreviewed entries).

Member: triose-phosphate isomerase (EC 5.3.1.1). Genes: GMO_10820 (G6XHT8), GMO_24310 (G6XL08)
  D-glyceraldehyde 3-phosphate = dihydroxyacetone phosphate [RHEA:18585]
